Organism: Mus musculus
Source: Rat Genome Database disease ontology annotations
Evidence codes: ISO sequence orthology

Genes annotated directly (1):
- Far1 (fatty acyl CoA reductase 1): ISO from ClinVar; ISO from OMIM

Disease: rhizomelic chondrodysplasia punctate type 4
A rhizomelic chondrodysplasia punctate that has material basis in homozygous or compound heterozygous mutation in the FAR1 gene on chromosome 11p15, which is required for the conversion of fatty acyl-CoAs to fatty alcohols, causing reduction or complete loss of FAR1 activity result in peroxisomal FAR1 deficiency.
Identifier: DOID:0081243
Synonyms: FATTY ACYL-COA REDUCTASE 1 DEFICIENCY; Peroxisomal Fatty Acyl-CoA Reductase 1 Disorder; PFCRD
Parent terms: is a rhizomelic chondrodysplasia punctata; is a lipid metabolism disorder
